L-homocysteine biosynthesis in Litomosoides sigmodontis

Class: Amino-acid biosynthesis. Proteins placed by automatic annotation (unreviewed entries).

Sub-pathway: L-homocysteine from S-adenosyl-L-homocysteine
Step 1 of 1: adenosylhomocysteinase (EC 3.13.2.1). Genes: NLS_LOCUS465 (A0A3P6TR26)
  S-adenosyl-L-homocysteine + H2O = L-homocysteine + adenosine [RHEA:21708]
